Organism: Sphingobium fluviale. Proteins placed by automatic annotation (unreviewed entries).

Member: glycine hydroxymethyltransferase (EC 2.1.2.1); D-alanine 2-hydroxymethyltransferase (EC 2.1.2.7). Genes: glyA (EQG66_09130, A0A4Q1KGU7)
  (6R)-5,10-methylene-5,6,7,8-tetrahydrofolate + glycine + H2O = (6S)-5,6,7,8-tetrahydrofolate + L-serine [RHEA:15481]
  (6R)-5,10-methylene-5,6,7,8-tetrahydrofolate + D-alanine + H2O = 2-methylserine + (6S)-5,6,7,8-tetrahydrofolate [RHEA:10064]
Member: methylenetetrahydrofolate reductase (NADH) (EC 1.5.1.54); methylenetetrahydrofolate reductase [NAD(P)H] (EC 1.5.1.20). Genes: EQG66_08680 (A0A4Q1KGH4)
  (6S)-5-methyl-5,6,7,8-tetrahydrofolate + NAD(+) = (6R)-5,10-methylene-5,6,7,8-tetrahydrofolate + NADH + H(+) [RHEA:19821]
Member: methenyltetrahydrofolate cyclohydrolase (EC 3.5.4.9); methylenetetrahydrofolate dehydrogenase (NADP(+)) (EC 1.5.1.5). Genes: folD (EQG66_03300, A0A4Q1KKT8)
  (6R)-5,10-methenyltetrahydrofolate + H2O = (6R)-10-formyltetrahydrofolate + H(+) [RHEA:23700]
  (6R)-5,10-methylene-5,6,7,8-tetrahydrofolate + NADP(+) = (6R)-5,10-methenyltetrahydrofolate + NADPH [RHEA:22812]

Pathway: tetrahydrofolate interconversion (one-carbon metabolism) in Sphingobium fluviale.
